N-acetylmuramate degradation in Hymenobacter polaris

Class: Amino-sugar metabolism. Proteins placed by automatic annotation (unreviewed entries).

Member: N-acetylmuramic acid 6-phosphate etherase (EC 4.2.1.126). Genes: murQ (HHL22_14425, A0A7Y0FNF1)
  N-acetyl-D-muramate 6-phosphate + H2O = N-acetyl-D-glucosamine 6-phosphate + (R)-lactate [RHEA:26410]
